Pathway: Ribosome - Streptomyces auratus
KEGG pathway sauh03010
Organism: Streptomyces auratus (Prokaryotes > Bacteria > Actinomycetota > Streptomyces)
The steps and any description are KEGG's general ones. This genome's genes are matched to them by orthology.
Class: Genetic Information Processing > Translation

## Genes
SU9_003590: 16S ribosomal RNA [K01977]
SU9_006915: 16S ribosomal RNA [K01977]
SU9_012885: 16S ribosomal RNA [K01977]
SU9_015585: 16S ribosomal RNA [K01977]
SU9_019520: 16S ribosomal RNA [K01977]
SU9_025810: 16S ribosomal RNA [K01977]
SU9_003585: 23S ribosomal RNA [K01980]
SU9_006910: 23S ribosomal RNA [K01980]
SU9_012880: 23S ribosomal RNA [K01980]
SU9_015580: 23S ribosomal RNA [K01980]
SU9_019525: 23S ribosomal RNA [K01980]
SU9_025815: 23S ribosomal RNA [K01980]
rrf (SU9_003580): 5S ribosomal RNA [K01985]
rrf (SU9_006905): 5S ribosomal RNA [K01985]
rrf (SU9_012875): 5S ribosomal RNA [K01985]
rrf (SU9_015575): 5S ribosomal RNA [K01985]
rrf (SU9_019530): 5S ribosomal RNA [K01985]
rrf (SU9_025820): 5S ribosomal RNA [K01985]
rpsA (SU9_007795): 30S ribosomal protein S1 [K02945]
rpsB (SU9_025340): 30S ribosomal protein S2 [K02967]
rpsC (SU9_014790): 30S ribosomal protein S3 [K02982]
rpsD (SU9_005230): 30S ribosomal protein S4 [K02986]
rpsD (SU9_014685): 30S ribosomal protein S4 [K02986]
rpsE (SU9_014735): 30S ribosomal protein S5 [K02988]
rpsF (SU9_017350): 30S ribosomal protein S6 [K02990]
rpsG (SU9_014840): 30S ribosomal protein S7 [K02992]
rpsH (SU9_014750): 30S ribosomal protein S8 [K02994]
rpsI (SU9_014650): 30S ribosomal protein S9 [K02996]
rpsJ (SU9_014825): 30S ribosomal protein S10 [K02946]
rpsK (SU9_014690): 30S ribosomal protein S11 [K02948]
rpsL (SU9_014845): 30S ribosomal protein S12 [K02950]
rpsM (SU9_014695): 30S ribosomal protein S13 [K02952]
SU9_014755: type Z 30S ribosomal protein S14 [K02954]
rpsN (SU9_019020): 30S ribosomal protein S14 [K02954]
rpsN (SU9_031450): 30S ribosomal protein S14 [K02954]
rpsO (SU9_025760): 30S ribosomal protein S15 [K02956]
rpsP (SU9_025255): 30S ribosomal protein S16 [K02959]
rpsQ (SU9_014775): 30S ribosomal protein S17 [K02961]
SU9_017360: 30S ribosomal protein S18 [K02963]
SU9_031425: 30S ribosomal protein S18 [K02963]
rpsS (SU9_014800): 30S ribosomal protein S19 [K02965]
rpsT (SU9_010685): 30S ribosomal protein S20 [K02968]
rplA (SU9_014880): 50S ribosomal protein L1 [K02863]
rplB (SU9_014805): 50S ribosomal protein L2 [K02886]
rplC (SU9_014820): 50S ribosomal protein L3 [K02906]
rplD (SU9_014815): 50S ribosomal protein L4 [K02926]
rplE (SU9_014760): 50S ribosomal protein L5 [K02931]
rplF (SU9_014745): 50S ribosomal protein L6 [K02933]
rplI (SU9_017365): 50S ribosomal protein L9 [K02939]
rplJ (SU9_014870): 50S ribosomal protein L10 [K02864]
rplK (SU9_014885): 50S ribosomal protein L11 [K02867]
rplL (SU9_014865): 50S ribosomal protein L7/L12 [K02935]
rplM (SU9_014655): 50S ribosomal protein L13 [K02871]
rplN (SU9_014770): 50S ribosomal protein L14 [K02874]
rplO (SU9_014725): 50S ribosomal protein L15 [K02876]
rplP (SU9_014785): 50S ribosomal protein L16 [K02878]
rplQ (SU9_014675): 50S ribosomal protein L17 [K02879]
rplR (SU9_014740): 50S ribosomal protein L18 [K02881]
rplS (SU9_025275): 50S ribosomal protein L19 [K02884]
rplT (SU9_005785): 50S ribosomal protein L20 [K02887]
rplU (SU9_010840): 50S ribosomal protein L21 [K02888]
rplV (SU9_014795): 50S ribosomal protein L22 [K02890]
rplW (SU9_014810): 50S ribosomal protein L23 [K02892]
rplX (SU9_014765): 50S ribosomal protein L24 [K02895]
SU9_013450: 50S ribosomal protein L25/general stress protein Ctc [K02897]
rpmA (SU9_010835): 50S ribosomal protein L27 [K02899]
rpmB (SU9_019025): 50S ribosomal protein L28 [K02902]
SU9_025110: 50S ribosomal protein L28 [K02902]
rpmB (SU9_031445): 50S ribosomal protein L28 [K02902]
SU9_014780: 50S ribosomal protein L29 [K02904]
rpmD (SU9_014730): 50S ribosomal protein L30 [K02907]
SU9_019035: type B 50S ribosomal protein L31 [K02909]
rpmE (SU9_023955): 50S ribosomal protein L31 [K02909]
SU9_031435: type B 50S ribosomal protein L31 [K02909]
rpmF (SU9_025145): 50S ribosomal protein L32 [K02911]
rpmF (SU9_031475): 50S ribosomal protein L32 [K02911]
rpmG (SU9_014930): 50S ribosomal protein L33 [K02913]
rpmG (SU9_019030): 50S ribosomal protein L33 [K02913]
rpmH (SU9_017220): 50S ribosomal protein L34 [K02914]
rpmI (SU9_005790): 50S ribosomal protein L35 [K02916]
rpmJ (SU9_014700): 50S ribosomal protein L36 [K02919]
